# Fatty acid biosynthesis - Campylobacter hyointestinalis
KEGG pathway chyo00061
Organism: Campylobacter hyointestinalis (Prokaryotes > Bacteria > Campylobacterota > Campylobacter)
Derived from the reference map by orthology, which does not show that the pathway is active here.
Class: Metabolism > Lipid metabolism

[Fatty acid biosynthesis, elongation (module M00083, complete in this genome)]
(1) Acetyl-[acyl-carrier protein] + Malonyl-[acyl-carrier protein] => Acetoacetyl-[acp]. Acetyl-[acyl-carrier protein] + Malonyl-[acyl-carrier protein] <=> Acetoacetyl-[acp] + CO2 + Acyl-carrier protein (R04355, EC 2.3.1.179). Catalysed by 3-oxoacyl-[acyl-carrier-protein] synthase II: fabF (CHH_1374).
(2) Acetoacetyl-[acp] <=> (3R)-3-Hydroxybutanoyl-[acyl-carrier protein]. (3R)-3-Hydroxybutanoyl-[acyl-carrier protein] + NADP+ <=> Acetoacetyl-[acp] + NADPH + H+ (R04533, EC 1.1.1.100). Catalysed by 3-oxoacyl-[acyl-carrier protein] reductase: fabG (CHH_1372).
(3) (3R)-3-Hydroxybutanoyl-[acyl-carrier protein] <=> But-2-enoyl-[acyl-carrier protein]. (3R)-3-Hydroxybutanoyl-[acyl-carrier protein] <=> But-2-enoyl-[acyl-carrier protein] + H2O (R04428, EC 4.2.1.59). Catalysed by 3-hydroxyacyl-[acyl-carrier-protein] dehydratase: fabZ (CHH_1494).
(4) But-2-enoyl-[acyl-carrier protein] <=> Butyryl-[acp]. Butyryl-[acp] + NAD+ <=> But-2-enoyl-[acyl-carrier protein] + NADH + H+ (R04429, EC 1.3.1.9). Catalysed by enoyl-[acyl-carrier protein] reductase I: fabI (CHH_0333). Alternatively: Butyryl-[acp] + NADP+ <=> But-2-enoyl-[acyl-carrier protein] + NADPH + H+ (R04430, EC 1.3.1.10). Catalysed by enoyl-[acyl-carrier protein] reductase I: fabI.
(5) Butyryl-[acp] + Malonyl-[acyl-carrier protein] => 3-Oxohexanoyl-[acp]. Butyryl-[acp] + Malonyl-[acyl-carrier protein] <=> 3-Oxohexanoyl-[acp] + CO2 + Acyl-carrier protein (R04952, EC 2.3.1.179). Catalysed by 3-oxoacyl-[acyl-carrier-protein] synthase II: fabF.
(6) 3-Oxohexanoyl-[acp] <=> (3R)-3-Hydroxyhexanoyl-[acyl-carrier protein]. (3R)-3-Hydroxyhexanoyl-[acyl-carrier protein] + NADP+ <=> 3-Oxohexanoyl-[acp] + NADPH + H+ (R04953, EC 1.1.1.100). Catalysed by 3-oxoacyl-[acyl-carrier protein] reductase: fabG.
(7) (3R)-3-Hydroxyhexanoyl-[acyl-carrier protein] <=> trans-Hex-2-enoyl-[acp]. (3R)-3-Hydroxyhexanoyl-[acyl-carrier protein] <=> trans-Hex-2-enoyl-[acp] + H2O (R04954, EC 4.2.1.59). Catalysed by 3-hydroxyacyl-[acyl-carrier-protein] dehydratase: fabZ.
(8) trans-Hex-2-enoyl-[acp] <=> Hexanoyl-[acp]. Hexanoyl-[acp] + NAD+ <=> trans-Hex-2-enoyl-[acp] + NADH + H+ (R04955, EC 1.3.1.9). Catalysed by enoyl-[acyl-carrier protein] reductase I: fabI. Alternatively: Hexanoyl-[acp] + NADP+ <=> trans-Hex-2-enoyl-[acp] + NADPH + H+ (R04956, EC 1.3.1.10). Catalysed by enoyl-[acyl-carrier protein] reductase I: fabI.
(9) Hexanoyl-[acp] + Malonyl-[acyl-carrier protein] => 3-Oxooctanoyl-[acp]. Hexanoyl-[acp] + Malonyl-[acyl-carrier protein] <=> 3-Oxooctanoyl-[acp] + CO2 + Acyl-carrier protein (R04957, EC 2.3.1.179). Catalysed by 3-oxoacyl-[acyl-carrier-protein] synthase II: fabF.
(10) 3-Oxooctanoyl-[acp] <=> (3R)-3-Hydroxyoctanoyl-[acyl-carrier protein]. (3R)-3-Hydroxyoctanoyl-[acyl-carrier protein] + NADP+ <=> 3-Oxooctanoyl-[acp] + NADPH + H+ (R04536, EC 1.1.1.100). Catalysed by 3-oxoacyl-[acyl-carrier protein] reductase: fabG.
(11) (3R)-3-Hydroxyoctanoyl-[acyl-carrier protein] <=> trans-Oct-2-enoyl-[acp]. (3R)-3-Hydroxyoctanoyl-[acyl-carrier protein] <=> trans-Oct-2-enoyl-[acp] + H2O (R04537, EC 4.2.1.59). Catalysed by 3-hydroxyacyl-[acyl-carrier-protein] dehydratase: fabZ.
(12) trans-Oct-2-enoyl-[acp] <=> Octanoyl-[acp]. Octanoyl-[acp] + NAD+ <=> trans-Oct-2-enoyl-[acp] + NADH + H+ (R04958, EC 1.3.1.9). Catalysed by enoyl-[acyl-carrier protein] reductase I: fabI. Alternatively: Octanoyl-[acp] + NADP+ <=> trans-Oct-2-enoyl-[acp] + NADPH + H+ (R04959, EC 1.3.1.10). Catalysed by enoyl-[acyl-carrier protein] reductase I: fabI.
(13) Octanoyl-[acp] + Malonyl-[acyl-carrier protein] => 3-Oxodecanoyl-[acp]. Octanoyl-[acp] + Malonyl-[acyl-carrier protein] <=> 3-Oxodecanoyl-[acp] + CO2 + Acyl-carrier protein (R04960, EC 2.3.1.179). Catalysed by 3-oxoacyl-[acyl-carrier-protein] synthase II: fabF.
(14) 3-Oxodecanoyl-[acp] <=> (3R)-3-Hydroxydecanoyl-[acyl-carrier protein]. (3R)-3-Hydroxydecanoyl-[acyl-carrier protein] + NADP+ <=> 3-Oxodecanoyl-[acp] + NADPH (R04534, EC 1.1.1.100). Catalysed by 3-oxoacyl-[acyl-carrier protein] reductase: fabG.
(15) (3R)-3-Hydroxydecanoyl-[acyl-carrier protein] <=> trans-Dec-2-enoyl-[acp]. (3R)-3-Hydroxydecanoyl-[acyl-carrier protein] <=> trans-Dec-2-enoyl-[acp] + H2O (R04535, EC 4.2.1.59). Catalysed by 3-hydroxyacyl-[acyl-carrier-protein] dehydratase: fabZ.
(16) trans-Dec-2-enoyl-[acp] <=> Decanoyl-[acp]. Decanoyl-[acp] + NAD+ <=> trans-Dec-2-enoyl-[acp] + NADH + H+ (R04961, EC 1.3.1.9). Catalysed by enoyl-[acyl-carrier protein] reductase I: fabI. Alternatively: Decanoyl-[acp] + NADP+ <=> trans-Dec-2-enoyl-[acp] + NADPH + H+ (R04962, EC 1.3.1.10). Catalysed by enoyl-[acyl-carrier protein] reductase I: fabI.
(17) Decanoyl-[acp] + Malonyl-[acyl-carrier protein] => 3-Oxododecanoyl-[acp]. Decanoyl-[acp] + Malonyl-[acyl-carrier protein] <=> 3-Oxododecanoyl-[acp] + CO2 + Acyl-carrier protein (R04963, EC 2.3.1.179). Catalysed by 3-oxoacyl-[acyl-carrier-protein] synthase II: fabF.
(18) 3-Oxododecanoyl-[acp] <=> (3R)-3-Hydroxydodecanoyl-[acyl-carrier protein]. (3R)-3-Hydroxydodecanoyl-[acyl-carrier protein] + NADP+ <=> 3-Oxododecanoyl-[acp] + NADPH + H+ (R04964, EC 1.1.1.100). Catalysed by 3-oxoacyl-[acyl-carrier protein] reductase: fabG.
(19) (3R)-3-Hydroxydodecanoyl-[acyl-carrier protein] <=> trans-Dodec-2-enoyl-[acp]. (3R)-3-Hydroxydodecanoyl-[acyl-carrier protein] <=> trans-Dodec-2-enoyl-[acp] + H2O (R04965, EC 4.2.1.59). Catalysed by 3-hydroxyacyl-[acyl-carrier-protein] dehydratase: fabZ.
(20) trans-Dodec-2-enoyl-[acp] <=> Dodecanoyl-[acyl-carrier protein]. Dodecanoyl-[acyl-carrier protein] + NAD+ <=> trans-Dodec-2-enoyl-[acp] + NADH + H+ (R04724, EC 1.3.1.9). Catalysed by enoyl-[acyl-carrier protein] reductase I: fabI. Alternatively: Dodecanoyl-[acyl-carrier protein] + NADP+ <=> trans-Dodec-2-enoyl-[acp] + NADPH + H+ (R04725, EC 1.3.1.10). Catalysed by enoyl-[acyl-carrier protein] reductase I: fabI.
(21) Dodecanoyl-[acyl-carrier protein] + Malonyl-[acyl-carrier protein] => 3-Oxotetradecanoyl-[acp]. Dodecanoyl-[acyl-carrier protein] + Malonyl-[acyl-carrier protein] <=> 3-Oxotetradecanoyl-[acp] + CO2 + Acyl-carrier protein (R04726, EC 2.3.1.179). Catalysed by 3-oxoacyl-[acyl-carrier-protein] synthase II: fabF.
(22) 3-Oxotetradecanoyl-[acp] <=> (3R)-3-Hydroxytetradecanoyl-[acyl-carrier protein]. (3R)-3-Hydroxytetradecanoyl-[acyl-carrier protein] + NADP+ <=> 3-Oxotetradecanoyl-[acp] + NADPH + H+ (R04566, EC 1.1.1.100). Catalysed by 3-oxoacyl-[acyl-carrier protein] reductase: fabG.
(23) (3R)-3-Hydroxytetradecanoyl-[acyl-carrier protein] <=> trans-Tetradec-2-enoyl-[acp]. (3R)-3-Hydroxytetradecanoyl-[acyl-carrier protein] <=> trans-Tetradec-2-enoyl-[acp] + H2O (R04568, EC 4.2.1.59). Catalysed by 3-hydroxyacyl-[acyl-carrier-protein] dehydratase: fabZ.
(24) trans-Tetradec-2-enoyl-[acp] <=> Tetradecanoyl-[acp]. Tetradecanoyl-[acp] + NAD+ <=> trans-Tetradec-2-enoyl-[acp] + NADH + H+ (R04966, EC 1.3.1.9). Catalysed by enoyl-[acyl-carrier protein] reductase I: fabI. Alternatively: Tetradecanoyl-[acp] + NADP+ <=> trans-Tetradec-2-enoyl-[acp] + NADPH + H+ (R04967, EC 1.3.1.10). Catalysed by enoyl-[acyl-carrier protein] reductase I: fabI.
(25) Tetradecanoyl-[acp] + Malonyl-[acyl-carrier protein] => 3-Oxohexadecanoyl-[acp]. Tetradecanoyl-[acp] + Malonyl-[acyl-carrier protein] <=> 3-Oxohexadecanoyl-[acp] + CO2 + Acyl-carrier protein (R04968, EC 2.3.1.179). Catalysed by 3-oxoacyl-[acyl-carrier-protein] synthase II: fabF.
(26) 3-Oxohexadecanoyl-[acp] <=> (3R)-3-Hydroxypalmitoyl-[acyl-carrier protein]. (3R)-3-Hydroxypalmitoyl-[acyl-carrier protein] + NADP+ <=> 3-Oxohexadecanoyl-[acp] + NADPH + H+ (R04543, EC 1.1.1.100). Catalysed by 3-oxoacyl-[acyl-carrier protein] reductase: fabG.
(27) (3R)-3-Hydroxypalmitoyl-[acyl-carrier protein] <=> trans-Hexadec-2-enoyl-[acp]. (3R)-3-Hydroxypalmitoyl-[acyl-carrier protein] <=> trans-Hexadec-2-enoyl-[acp] + H2O (R04544, EC 4.2.1.59). Catalysed by 3-hydroxyacyl-[acyl-carrier-protein] dehydratase: fabZ.
(28) trans-Hexadec-2-enoyl-[acp] <=> Hexadecanoyl-[acp]. Hexadecanoyl-[acp] + NAD+ <=> trans-Hexadec-2-enoyl-[acp] + NADH + H+ (R04969, EC 1.3.1.9). Catalysed by enoyl-[acyl-carrier protein] reductase I: fabI. Alternatively: Hexadecanoyl-[acp] + NADP+ <=> trans-Hexadec-2-enoyl-[acp] + NADPH + H+ (R04970, EC 1.3.1.10). Catalysed by enoyl-[acyl-carrier protein] reductase I: fabI.

[Fatty acid biosynthesis, initiation (module M00082, complete in this genome)]
(1) Acetyl-CoA <=> Malonyl-CoA. ATP + Acetyl-CoA + HCO3- <=> ADP + Orthophosphate + Malonyl-CoA (R00742, EC 6.4.1.2). Catalysed by acetyl-CoA carboxylase, biotin carboxylase subunit: accC (CHH_1608); acetyl-CoA carboxylase carboxyl transferase subunit alpha: accA (CHH_1375); acetyl-CoA carboxylase carboxyl transferase subunit beta: accD (CHH_0221); acetyl-CoA carboxylase biotin carboxyl carrier protein: accB (CHH_1609).
(2) Malonyl-CoA => Malonyl-[acyl-carrier protein]. Malonyl-CoA + Acyl-carrier protein <=> CoA + Malonyl-[acyl-carrier protein] (R01626, EC 2.3.1.39). Catalysed by [acyl-carrier-protein] S-malonyltransferase: fabD (CHH_1554).
(3) From the substrate of step 1: Acetyl-CoA => Acetyl-[acyl-carrier protein]. Reaction R01624. No gene is listed for this step.
(4) Acetyl-[acyl-carrier protein] + Malonyl-[acyl-carrier protein] => Acetoacetyl-[acp]. Reaction R04355 (fabF), as in step 1 of module M00083.
* Alternative to steps 3-4: Acetyl-CoA + Malonyl-[acyl-carrier protein] => Acetoacetyl-[acp]. Acetyl-CoA + Malonyl-[acyl-carrier protein] <=> Acetoacetyl-[acp] + CoA + CO2 (R10707, EC 2.3.1.180). Catalysed by 3-oxoacyl-[acyl-carrier-protein] synthase III: fabH (CHH_0234).

[Further reactions]
* Hexadecanoic acid => Palmitoyl-CoA. ATP + Hexadecanoic acid + CoA <=> AMP + Palmitoyl-CoA + Diphosphate (R01280, EC 6.2.1.3). Catalysed by long-chain-fatty-acid---CoA ligase: CHH_1644.
* Acyl-[acyl-carrier protein] + Malonyl-[acyl-carrier protein] => 3-Oxoacyl-[acyl-carrier protein]. Acyl-[acyl-carrier protein] + Malonyl-[acyl-carrier protein] <=> 3-Oxoacyl-[acyl-carrier protein] + CO2 + Acyl-carrier protein (R02768, EC 2.3.1.179). Catalysed by 3-oxoacyl-[acyl-carrier-protein] synthase II: fabF.
* 3-Oxoacyl-[acyl-carrier protein] <=> (3R)-3-Hydroxyacyl-[acyl-carrier protein]. (3R)-3-Hydroxyacyl-[acyl-carrier protein] + NADP+ <=> 3-Oxoacyl-[acyl-carrier protein] + NADPH + H+ (R02767, EC 1.1.1.100). Catalysed by 3-oxoacyl-[acyl-carrier protein] reductase: fabG.
* (3R)-3-Hydroxyacyl-[acyl-carrier protein] <=> trans-2,3-Dehydroacyl-[acyl-carrier protein]. (3R)-3-Hydroxyacyl-[acyl-carrier protein] <=> trans-2,3-Dehydroacyl-[acyl-carrier protein] + H2O (R10208, EC 4.2.1.59). Catalysed by 3-hydroxyacyl-[acyl-carrier-protein] dehydratase: fabZ.
* trans-2,3-Dehydroacyl-[acyl-carrier protein] <=> Acyl-[acyl-carrier protein]. Acyl-[acyl-carrier protein] + NAD+ <=> trans-2,3-Dehydroacyl-[acyl-carrier protein] + NADH + H+ (R01403, EC 1.3.1.9). Catalysed by enoyl-[acyl-carrier protein] reductase I: fabI.
* trans-2,3-Dehydroacyl-[acyl-carrier protein] <=> Acyl-[acyl-carrier protein]. Acyl-[acyl-carrier protein] + NADP+ <=> trans-2,3-Dehydroacyl-[acyl-carrier protein] + NADPH + H+ (R01404, EC 1.3.1.10). Catalysed by enoyl-[acyl-carrier protein] reductase I: fabI.
* Hexadecanoyl-[acp] + Malonyl-[acyl-carrier protein] => 3-Oxostearoyl-[acp]. Hexadecanoyl-[acp] + Malonyl-[acyl-carrier protein] <=> 3-Oxostearoyl-[acp] + Acyl-carrier protein + CO2 (R07762, EC 2.3.1.179). Catalysed by 3-oxoacyl-[acyl-carrier-protein] synthase II: fabF.
* 3-Oxostearoyl-[acp] <=> (3R)-3-Hydroxyoctadecanoyl-[acyl-carrier protein]. 3-Oxostearoyl-[acp] + NADPH + H+ <=> (3R)-3-Hydroxyoctadecanoyl-[acyl-carrier protein] + NADP+ (R07763, EC 1.1.1.100). Catalysed by 3-oxoacyl-[acyl-carrier protein] reductase: fabG.
* (3R)-3-Hydroxyoctadecanoyl-[acyl-carrier protein] <=> (2E)-Octadecenoyl-[acp]. (3R)-3-Hydroxyoctadecanoyl-[acyl-carrier protein] <=> (2E)-Octadecenoyl-[acp] + H2O (R07764, EC 2.3.1.-, 4.2.1.-). Catalysed by 3-hydroxyacyl-[acyl-carrier-protein] dehydratase: fabZ.
* (2E)-Octadecenoyl-[acp] <=> Octadecanoyl-[acyl-carrier protein]. (2E)-Octadecenoyl-[acp] + NADH + H+ <=> Octadecanoyl-[acyl-carrier protein] + NAD+ (R07765, EC 1.3.1.9). Catalysed by enoyl-[acyl-carrier protein] reductase I: fabI.
* Long-chain fatty acid => Long-chain acyl-CoA. ATP + Long-chain fatty acid + CoA <=> AMP + Diphosphate + Long-chain acyl-CoA (R00390, EC 6.2.1.3). Catalysed by long-chain-fatty-acid---CoA ligase: CHH_1644.

[Modules complete in this genome]
* beta-Oxidation, acyl-CoA synthesis (M00086)
* Fatty acid biosynthesis, initiation (M00082)
* Fatty acid biosynthesis, elongation (M00083)
